# Cysteine and methionine metabolism - Mycobacterium mantenii
KEGG pathway mman00270
Organism: Mycobacterium mantenii (Prokaryotes > Bacteria > Actinomycetota > Mycobacterium)
Genes are placed on KEGG's reference pathway by orthology. The organism may not use every step.
Class: Metabolism > Amino acid metabolism

Cysteine and methionine are sulfur-containing amino acids. Cysteine is synthesized from serine through different pathways in different organism groups. In bacteria and plants, cysteine is converted from serine (via acetylserine) by transfer of hydrogen sulfide. In animals, methionine-derived homocysteine is used as sulfur source and its condensation product with serine (cystathionine) is converted to cysteine. Cysteine is metabolized to pyruvate in multiple routes. Methionine is an essential amino acid, which animals cannot synthesize. In bacteria and plants, methionine is synthesized from aspartate. S-Adenosylmethionine (SAM), synthesized from methionine and ATP, is a methyl group donor in many important transfer reactions including DNA methylation for regulation of gene expression. SAM may also be used to regenerate methionine in the methionine salvage pathway.

Methionine biosynthesis, aspartate => homoserine => methionine (module M00017, complete in this genome):
Step 1: L-Aspartate => 4-Phospho-L-aspartate. ATP + L-Aspartate <=> ADP + 4-Phospho-L-aspartate (R00480, EC 2.7.2.4). Catalysed by aspartate kinase: ask (MMAN_46200).
Step 2: 4-Phospho-L-aspartate => L-Aspartate 4-semialdehyde. L-Aspartate 4-semialdehyde + Orthophosphate + NADP+ <=> 4-Phospho-L-aspartate + NADPH + H+ (R02291, EC 1.2.1.11). Catalysed by aspartate-semialdehyde dehydrogenase: asd (MMAN_46210).
Step 3: L-Aspartate 4-semialdehyde <=> L-Homoserine. L-Homoserine + NAD+ <=> L-Aspartate 4-semialdehyde + NADH + H+ (R01773, EC 1.1.1.3). Catalysed by homoserine dehydrogenase: hom (MMAN_25970). Alternatively: L-Homoserine + NADP+ <=> L-Aspartate 4-semialdehyde + NADPH + H+ (R01775, EC 1.1.1.3). Catalysed by homoserine dehydrogenase: hom.
Step 4: L-Homoserine <=> O-Succinyl-L-homoserine. Succinyl-CoA + L-Homoserine <=> CoA + O-Succinyl-L-homoserine (R01777, EC 2.3.1.46). Catalysed by homoserine O-acetyltransferase/O-succinyltransferase: metX (MMAN_29910).
Step 5: O-Succinyl-L-homoserine => L-Cystathionine. O-Succinyl-L-homoserine + L-Cysteine <=> L-Cystathionine + Succinate (R03260, EC 2.5.1.48). Catalysed by cystathionine gamma-synthase: metB (MMAN_54350).
Step 6: From the product of step 3: L-Homoserine => O-Phospho-L-homoserine. ATP + L-Homoserine <=> ADP + O-Phospho-L-homoserine (R01771, EC 2.7.1.39). Catalysed by homoserine kinase: thrB (MMAN_25950).
Step 7: O-Phospho-L-homoserine => L-Cystathionine. Reaction R13363. No gene is listed for this step.
Step 8: L-Cystathionine => L-Homocysteine. L-Cystathionine + H2O <=> L-Homocysteine + Ammonia + Pyruvate (R01286, EC 4.4.1.13). Catalysed by cysteine-S-conjugate beta-lyase: MMAN_19050.
Step 9: L-Homocysteine => L-Methionine. 5-Methyltetrahydrofolate + L-Homocysteine <=> Tetrahydrofolate + L-Methionine (R00946, EC 2.1.1.13). Catalysed by 5-methyltetrahydrofolate--homocysteine methyltransferase: MMAN_15900. Alternatively: 5-Methyltetrahydropteroyltri-L-glutamate + L-Homocysteine <=> Tetrahydropteroyltri-L-glutamate + L-Methionine (R04405, EC 2.1.1.14). Catalysed by 5-methyltetrahydropteroyltriglutamate--homocysteine methyltransferase: metE (MMAN_28340).

Cysteine biosynthesis, serine => cysteine (module M00021, complete in this genome):
Step 1: L-Serine <=> O-Acetyl-L-serine. L-Serine + Acetyl-CoA <=> O-Acetyl-L-serine + CoA (R00586, EC 2.3.1.30). Catalysed by serine O-acetyltransferase: cysE (MMAN_20250).
Step 2: O-Acetyl-L-serine + Hydrogen sulfide => L-Cysteine. O-Acetyl-L-serine + Hydrogen sulfide <=> L-Cysteine + Acetate (R00897, EC 2.5.1.47). Catalysed by cysteine synthase: cysK1 (MMAN_20240), MMAN_46790.

Cysteine biosynthesis, homocysteine + serine => cysteine (module M00338, complete in this genome):
Step 1: L-Serine + L-Homocysteine => L-Cystathionine. L-Serine + L-Homocysteine <=> L-Cystathionine + H2O (R01290, EC 4.2.1.22). Catalysed by cystathionine beta-synthase: cbs (MMAN_54330).
Step 2: L-Cystathionine <=> L-Cysteine. L-Cystathionine + H2O <=> L-Cysteine + Ammonia + 2-Oxobutanoate (R01001, EC 4.4.1.1). Catalysed by cystathionine gamma-lyase: MMAN_00980.

Methionine degradation (module M00035, partly present):
Step 1: L-Methionine => S-Adenosyl-L-methionine. Orthophosphate + Diphosphate + S-Adenosyl-L-methionine <=> ATP + L-Methionine + H2O (R00177, EC 2.5.1.6). Catalysed by S-adenosylmethionine synthetase: metK (MMAN_06220).
Step 2: S-Adenosyl-L-methionine => S-Adenosyl-L-homocysteine. Reaction R04858. No gene is listed for this step.
Step 3: S-Adenosyl-L-homocysteine => L-Homocysteine. S-Adenosyl-L-homocysteine + H2O <=> Adenosine + L-Homocysteine (R00192, EC 3.13.2.1). Catalysed by adenosylhomocysteinase: ahcY (MMAN_28740).
Step 4: L-Serine + L-Homocysteine => L-Cystathionine. Reaction R01290 (cbs), as in step 1 of module M00338.

Further reactions:
  S-Adenosylmethioninamine => 5'-Methylthioadenosine. S-Adenosylmethioninamine + Putrescine <=> 5'-Methylthioadenosine + Spermidine (R01920, EC 2.5.1.16). Catalysed by spermidine synthase: speE (MMAN_05280).
  5'-Methylthioadenosine => S-Methyl-5-thio-D-ribose 1-phosphate. 5'-Methylthioadenosine + Orthophosphate <=> Adenine + S-Methyl-5-thio-D-ribose 1-phosphate (R01402, EC 2.4.2.28). Catalysed by 5'-methylthioadenosine phosphorylase: mtnP (MMAN_33250); purine-nucleoside/S-methyl-5'-thioadenosine phosphorylase / adenosine deaminase: MMAN_16840.
  Methanethiol => L-Methionine. O-Acetyl-L-homoserine + Methanethiol <=> L-Methionine + Acetate (R00651, EC 2.5.1.49). Catalysed by O-acetylhomoserine (thiol)-lyase: metC (MMAN_29900).
  L-Homocysteine => L-Methionine. S-Methyl-L-methionine + L-Homocysteine <=> 2 L-Methionine (R11063, EC 2.1.1.10). Catalysed by homocysteine S-methyltransferase: mmuM (MMAN_23900).
  L-Homoserine => O-Acetyl-L-homoserine. Acetyl-CoA + L-Homoserine <=> CoA + O-Acetyl-L-homoserine (R01776, EC 2.3.1.31). Catalysed by homoserine O-acetyltransferase/O-succinyltransferase: metX.
  O-Acetyl-L-homoserine => L-Homocysteine. O-Acetyl-L-homoserine + Hydrogen sulfide <=> L-Homocysteine + Acetate (R01287, EC 2.5.1.49). Catalysed by O-acetylhomoserine (thiol)-lyase: metC.
  O-Acetyl-L-homoserine => L-Homocysteine. O-Acetyl-L-homoserine + Thiosulfate + Thioredoxin + H+ <=> L-Homocysteine + Sulfite + Thioredoxin disulfide + Acetate (R02026). Catalysed by cystathionine gamma-synthase: metB; O-acetylhomoserine (thiol)-lyase: metC.
  O-Acetyl-L-homoserine => L-Cystathionine. O-Acetyl-L-homoserine + L-Cysteine <=> L-Cystathionine + Acetate (R03217, EC 2.5.1.48). Catalysed by cystathionine gamma-synthase: metB.
  O-Succinyl-L-homoserine => 2-Oxobutanoate. O-Succinyl-L-homoserine + H2O <=> 2-Oxobutanoate + Succinate + Ammonia (R00999, EC 2.5.1.48). Catalysed by cystathionine gamma-synthase: metB.
  2-Oxobutanoate <=> (S)-2-Aminobutanoate. (S)-2-Aminobutanoate + 2-Oxoglutarate <=> 2-Oxobutanoate + L-Glutamate (R10991, EC 2.6.1.42). Catalysed by branched-chain amino acid aminotransferase: MMAN_16030, ilvE (MMAN_17420).
  (S)-2-Aminobutanoate => gamma-L-Glutamyl-L-2-aminobutyrate. ATP + L-Glutamate + (S)-2-Aminobutanoate <=> ADP + Orthophosphate + gamma-L-Glutamyl-L-2-aminobutyrate (R10993, EC 6.3.2.2). Catalysed by glutamate---cysteine ligase: gshA (MMAN_46280).
  O-Succinyl-L-homoserine => L-Homocysteine. O-Succinyl-L-homoserine + Hydrogen sulfide <=> L-Homocysteine + Succinate (R01288, EC 2.5.1.48, 2.5.1.-). Catalysed by cystathionine gamma-synthase: metB; O-succinylhomoserine sulfhydrylase: metZ (MMAN_34990).
  L-Cysteine <=> Pyruvate. L-Cysteine + H2O <=> Hydrogen sulfide + Pyruvate + Ammonia (R00782, EC 4.4.1.1, 4.4.1.13). Catalysed by cystathionine gamma-lyase: MMAN_00980; cysteine-S-conjugate beta-lyase: MMAN_19050.
  Mercaptopyruvate => Pyruvate. Mercaptopyruvate + Thioredoxin <=> Hydrogen sulfide + Pyruvate + Thioredoxin disulfide (R03105, EC 2.8.1.2). Catalysed by thiosulfate/3-mercaptopyruvate sulfurtransferase: sseB (MMAN_18880), sseA (MMAN_29230), cysA2 (MMAN_49640).
  L-Cystine => Thiocysteine. L-Cystine + H2O <=> Pyruvate + Ammonia + Thiocysteine (R02408, EC 4.4.1.1, 4.4.1.13). Catalysed by cystathionine gamma-lyase: MMAN_00980; cysteine-S-conjugate beta-lyase: MMAN_19050.
  O-Phospho-L-serine <=> 3-Phosphonooxypyruvate. O-Phospho-L-serine + 2-Oxoglutarate <=> 3-Phosphonooxypyruvate + L-Glutamate (R04173, EC 2.6.1.52). Catalysed by phosphoserine aminotransferase: serC (MMAN_51830).
  3-Phosphonooxypyruvate <=> 3-Phospho-D-glycerate. 3-Phospho-D-glycerate + NAD+ <=> 3-Phosphonooxypyruvate + NADH + H+ (R01513, EC 1.1.1.95). Catalysed by D-3-phosphoglycerate dehydrogenase / 2-oxoglutarate reductase: serA (MMAN_01170), serA2 (MMAN_31430).
  O-Phospho-L-serine => L-Cysteine. O-Phospho-L-serine + Hydrogen sulfide <=> L-Cysteine + Orthophosphate (R07274, EC 2.5.1.47). Catalysed by cysteine synthase: cysK1, MMAN_46790.
  (2R)-3-Sulfolactate <=> 3-Sulfopyruvate. (2R)-3-Sulfolactate + NAD+ <=> 3-Sulfopyruvate + NADH + H+ (R07136, EC 1.1.1.37). Catalysed by malate dehydrogenase: mdh (MMAN_27120).

Modules complete in this genome:
  Cysteine biosynthesis, serine => cysteine (M00021)
  Cysteine biosynthesis, homocysteine + serine => cysteine (M00338)
  Methionine biosynthesis, aspartate => homoserine => methionine (M00017)
